L-leucine biosynthesis in Colletotrichum chlorophyti

Class: Amino-acid biosynthesis. Proteins placed by automatic annotation (unreviewed entries).

Sub-pathway: L-leucine from 3-methyl-2-oxobutanoate
Step 2 of 4: 3-isopropylmalate dehydratase (EC 4.2.1.33). Genes: CCHL11_01085 (A0A1Q8S7J8)
  (2R,3S)-3-isopropylmalate = (2S)-2-isopropylmalate [RHEA:32287]
Step 3 of 4: 3-isopropylmalate dehydrogenase (EC 1.1.1.85). Genes: CCHL11_03466 (A0A1Q8S044)
  (2R,3S)-3-isopropylmalate + NAD(+) = 4-methyl-2-oxopentanoate + CO2 + NADH [RHEA:32271]
